Lelliottia_amnigena_S20_bc20_testmultiplegenomes (TheMEMOLab/SalmonMicrobialGenomeAtlas_SMGA): Cholesterol metabolism
Organism: Lelliottia amnigena
4 reactions and 8 genes.

reaction | equation | compartment | EC | gene rule | PMID
DMATT: Dimethylallyltranstransferase | Dimethylallyl diphosphate + Isopentenyl diphosphate -> Geranyl diphosphate + Diphosphate | cytosol | 2.5.1.1 | Lelliottia_amnigena_S20_bc20__testmultiplegenomes.RAST.CDS.252 or Lelliottia_amnigena_S20_bc20__testmultiplegenomes.RAST.CDS.253 or Lelliottia_amnigena_S20_bc20__testmultiplegenomes.RAST.CDS.254 or Lelliottia_amnigena_S20_bc20__testmultiplegenomes.RAST.CDS.255 | -
GRTT: Geranyltranstransferase | Geranyl diphosphate + Isopentenyl diphosphate -> Farnesyl diphosphate + Diphosphate | cytosol | 2.5.1.10 | Lelliottia_amnigena_S20_bc20__testmultiplegenomes.RAST.CDS.254 or Lelliottia_amnigena_S20_bc20__testmultiplegenomes.RAST.CDS.255 or Lelliottia_amnigena_S20_bc20__testmultiplegenomes.RAST.CDS.252 or Lelliottia_amnigena_S20_bc20__testmultiplegenomes.RAST.CDS.253 | -
FT: Farnesyltranstransferase (Trans, Trans, Cis-Geranylgeranyl Diphosphate-Generating) | Farnesyl diphosphate + Isopentenyl diphosphate -> Diphosphate + trans,trans,cis-Geranylgeranyl diphosphate | cytosol | 2.5.1.- | Lelliottia_amnigena_S20_bc20__testmultiplegenomes.RAST.CDS.4973 or Lelliottia_amnigena_S20_bc20__testmultiplegenomes.RAST.CDS.4974 | -
OCTDPS: Octaprenyl pyrophosphate synthase | Farnesyl diphosphate + 5 Isopentenyl diphosphate -> all-trans-Octaprenyl diphosphate + 5 Diphosphate | cytosol | 2.5.1.90 | Lelliottia_amnigena_S20_bc20__testmultiplegenomes.RAST.CDS.3308 or Lelliottia_amnigena_S20_bc20__testmultiplegenomes.RAST.CDS.3307 | -

Genes: Lelliottia_amnigena_S20_bc20__testmultiplegenomes.RAST.CDS.252, Lelliottia_amnigena_S20_bc20__testmultiplegenomes.RAST.CDS.253, Lelliottia_amnigena_S20_bc20__testmultiplegenomes.RAST.CDS.254, Lelliottia_amnigena_S20_bc20__testmultiplegenomes.RAST.CDS.255, Lelliottia_amnigena_S20_bc20__testmultiplegenomes.RAST.CDS.4973, Lelliottia_amnigena_S20_bc20__testmultiplegenomes.RAST.CDS.4974, Lelliottia_amnigena_S20_bc20__testmultiplegenomes.RAST.CDS.3308, Lelliottia_amnigena_S20_bc20__testmultiplegenomes.RAST.CDS.3307